One subsystem of EMBL GEMs Acinetobacter nectaris CIP 110549, a genome-scale metabolic model of Acinetobacter nectaris CIP 110549: 32 reactions and 31 genes.
The model file names no subsystems; reactions are grouped by the subsystem or pathway that their identifiers have in BiGG, VMH, KEGG or MetaCyc, so a group may be only a fragment of its pathway.

- H+ [cytosol] + 2 Chloride [periplasm] → 2 Chloride [cytosol] + H+ [periplasm]. Chloride transport out via proton antiport (2:1) (periplasm), no gene assigned.
- Reduced FMN + Isethionic acid + O2 → FMN + Glycolaldehyde + H+ + H2O + Sulfite in the cytosol. FMNH2-dependent monooxygenase (EC 1.14.14.5), encoded by WP_023273490.1.
- Reduced FMN + Methanesulfonate + O2 → Formaldehyde + FMN + H+ + H2O + Sulfite in the cytosol. FMNH2-dependent monooxygenase (methanesulfonate) (EC 1.14.14.5), encoded by WP_023273490.1.
- Ethanesulfonate + Reduced FMN + O2 → Acetaldehyde + FMN + H+ + H2O + Sulfite in the cytosol. FMNH2-dependent monooxygenase (ethanesulfonate), encoded by WP_023273490.1.
- Butanesulfonate + Reduced FMN + O2 → Butanal + FMN + H+ + H2O + Sulfite in the cytosol. FMNH2-dependent monooxygenase (butanesulfonate) (EC 1.14.14.5), encoded by WP_023273490.1.
- Reduced FMN + O2 + Sulfoacetate → FMN + Glyoxylate + H+ + H2O + Sulfite in the cytosol. FMNH2-dependent monooxygenase (sulfoacetate), encoded by WP_023273490.1.
- ATP [cytosol] + H2O [cytosol] + Fe2+ [periplasm] → ADP [cytosol] + Fe2+ [cytosol] + H+ [cytosol] + Phosphate [cytosol]. Iron (II) transport via ABC system (periplasm), encoded by WP_023271952.1.
- ATP [cytosol] + H2O [cytosol] + Fe-enterobactin [periplasm] → ADP [cytosol] + Fe-enterobactin [cytosol] + H+ [cytosol] + Phosphate [cytosol]. Fe-enterobactin transport via ABC system (periplasm) (EC 3.6.3.34), no gene assigned.
- FADH2 + 2 Fe-enterobactin → 2 Enterochelin + FAD + 2 Fe2+ + 2 H+ in the cytosol. Fe-enterobactin reduction (Fe(III)-unloading), no gene assigned.
- Enterochelin [periplasm] + H+ [periplasm] → H+ [cytosol] + Enterochelin [extracellular space]. Enterochelin transport (secretion periplasm), encoded by WP_023273120.1.
- Magnesium [periplasm] → Magnesium [cytosol]. Magnesium (+2) transport in via diffusion, encoded by WP_023272824.1.
- ATP [cytosol] + H2O [cytosol] + Magnesium [periplasm] → ADP [cytosol] + H+ [cytosol] + Magnesium [cytosol] + Phosphate [cytosol]. Magnesium (Mg+2) ABC transporter (ubtake, periplasm) (EC 3.6.3.2), encoded by WP_023271790.1 or WP_023271791.1.
- Mn2+ [cytosol] + H+ [periplasm] → H+ [cytosol] + Mn2+ [periplasm]. Manganese (Mn+2) transport out via proton antiport (periplasm), encoded by WP_023273296.1.
- ATP [cytosol] + H2O [cytosol] + Molybdate [periplasm] → ADP [cytosol] + H+ [cytosol] + Molybdate [cytosol] + Phosphate [cytosol]. Molybdate transport via ABC system (periplasm) (EC 3.6.3.29), encoded by (WP_023271878.1 and WP_023271879.1 and WP_023271880.1) or (WP_023271906.1 and WP_023271907.1 and WP_023271908.1 and WP_023271910.1).
- Sodium [cytosol] + H+ [periplasm] → H+ [cytosol] + Sodium [periplasm]. Sodium transport out via proton antiport (cytoplasm to periplasm), encoded by WP_023272498.1 or WP_023273460.1.
- Ammonium [periplasm] ⇌ Ammonium [cytosol]. Ammonia reversible transport (periplasm), encoded by WP_023273576.1 (can also be spontaneous).
- H+ [periplasm] + Phosphate [periplasm] ⇌ H+ [cytosol] + Phosphate [cytosol]. Phosphate reversible transport via symport (periplasm), encoded by WP_023273845.1 or WP_023274020.1.
- ATP [cytosol] + H2O [cytosol] + Phosphate [periplasm] → ADP [cytosol] + H+ [cytosol] + 2 Phosphate [cytosol]. Phosphate transport via ABC system (uptake, periplasm) (EC 3.6.3.27), encoded by WP_023273120.1 and WP_023273121.1 and WP_023273122.1 and WP_023273123.1.
- ATP [cytosol] + H2O [cytosol] + Sulfate [periplasm] → ADP [cytosol] + H+ [cytosol] + Phosphate [cytosol] + Sulfate [cytosol]. Sulfate transport via ABC system (periplasm) (EC 3.6.3.25), encoded by (WP_023271878.1 and WP_023271879.1 and WP_023271880.1) or (WP_023271906.1 and WP_023271907.1 and WP_023271908.1 and WP_023271910.1).
- ATP [cytosol] + H2O [cytosol] + Thiosulfate [periplasm] → ADP [cytosol] + H+ [cytosol] + Phosphate [cytosol] + Thiosulfate [cytosol]. Thiosulfate transport via ABC system (periplasm) (EC 3.6.3.25), encoded by WP_023271906.1 and WP_023271907.1 and WP_023271908.1 and WP_023271910.1.
- Cadmium [cytosol] + H+ [periplasm] → H+ [cytosol] + Cadmium [periplasm]. Cadmium (Cd+2) transport out via proton antiport (periplasm), encoded by WP_023273296.1.
- Cadmium [periplasm] → Cadmium [cytosol]. Cadmium (+2) transport in via permease (no H+), no gene assigned.
- Co2+ [cytosol] + H+ [periplasm] → H+ [cytosol] + Co2+ [periplasm]. Cobalt (Co+2) transport out via proton antiport (periplasm), encoded by WP_023273296.1.
- Co2+ [periplasm] → Co2+ [cytosol]. Cobalt transport in via permease (no H+), encoded by WP_023272824.1.
- ATP [cytosol] + H2O [cytosol] + Potassium [periplasm] → ADP [cytosol] + H+ [cytosol] + Potassium [cytosol] + Phosphate [cytosol]. Potassium ABC transporter (periplasm) (EC 3.6.3.12), encoded by WP_023272625.1 and WP_023272626.1 and WP_023272627.1.
- Potassium [cytosol] + H+ [periplasm] → H+ [cytosol] + Potassium [periplasm]. Potassium transport out via proton antiport (periplasm), encoded by WP_023273014.1 or WP_023273408.1 or WP_023273460.1.
- H+ [periplasm] + Potassium [periplasm] → H+ [cytosol] + Potassium [cytosol]. Potassium transport in via proton symport (periplasm), encoded by WP_023274019.1.
- Nickel [cytosol] + H+ [periplasm] → H+ [cytosol] + Nickel [periplasm]. Nickle (Ni+2) transport out via proton antiport (periplasm), encoded by WP_023273296.1.
- Nickel [periplasm] → Nickel [cytosol]. Nickel (+2) transport in via permease (no H+), encoded by WP_023272824.1.
- ATP [cytosol] + H2O [cytosol] + Nickel [periplasm] → ADP [cytosol] + H+ [cytosol] + Nickel [cytosol] + Phosphate [cytosol]. Nickel transport via ABC system (uptake, periplasm) (EC 3.6.3.24), encoded by WP_023271791.1.
- Zinc [cytosol] + H+ [periplasm] → H+ [cytosol] + Zinc [periplasm]. Zinc (Zn+2) transport out via proton antiport (periplasm), encoded by WP_023273296.1.
- ATP [cytosol] + H2O [cytosol] + Zinc [periplasm] → ADP [cytosol] + H+ [cytosol] + Phosphate [cytosol] + Zinc [cytosol]. Zinc (Zn+2) transport via ABC system (periplasm) (EC 3.6.3.5), encoded by WP_023274015.1 and WP_040332325.1 and WP_040332332.1.

Genes: WP_023273296.1, WP_023272824.1, WP_023273490.1, WP_023271952.1, WP_023273120.1, WP_023272625.1, WP_023272626.1, WP_023272627.1, WP_023274019.1, WP_023273014.1, WP_023273408.1, WP_023273460.1, WP_023271790.1, WP_023271791.1, WP_023271878.1, WP_023271879.1, WP_023271880.1, WP_023271906.1, WP_023271907.1, WP_023271908.1, WP_023271910.1, WP_023272498.1, WP_023273576.1, WP_023273845.1, WP_023274020.1, WP_023273121.1, WP_023273122.1, WP_023273123.1, WP_023274015.1, WP_040332325.1, WP_040332332.1

Subsystem: Inorganic Ion Transport and Metabolism